Organism: Hordeum vulgare
Source: MapMan bin assignment (PLAZA 5.0)

Mitochondrial ribosome (92):
Horvu_MOREX_1H01G246600, Horvu_MOREX_1H01G488700, Horvu_MOREX_1H01G024900, Horvu_MOREX_6H01G217400, Horvu_MOREX_7H01G522300, Horvu_MOREX_4H01G159500, Horvu_MOREX_5H01G385400, Horvu_MOREX_5H01G057800, Horvu_MOREX_3H01G224800, Horvu_MOREX_7H01G349600, Horvu_MOREX_4H01G058700, Horvu_MOREX_3H01G233100, Horvu_MOREX_3H01G666400, Horvu_MOREX_5H01G183000, Horvu_MOREX_4H01G405000, Horvu_MOREX_6H01G551900, Horvu_MOREX_1H01G076000, Horvu_MOREX_4H01G032900, Horvu_MOREX_4H01G326300, Horvu_MOREX_5H01G660300, Horvu_MOREX_Un01G108800, Horvu_MOREX_4H01G405100, Horvu_MOREX_7H01G386500, Horvu_MOREX_4H01G235000, Horvu_MOREX_3H01G261000,
Horvu_MOREX_3H01G534000, Horvu_MOREX_3H01G012900, Horvu_MOREX_4H01G230200, Horvu_MOREX_4H01G235200, Horvu_MOREX_5H01G395900, Horvu_MOREX_2H01G220400, Horvu_MOREX_4H01G250400, Horvu_MOREX_1H01G462500, Horvu_MOREX_Un01G034700, Horvu_MOREX_7H01G696000, Horvu_MOREX_1H01G284000, Horvu_MOREX_2H01G152700, Horvu_MOREX_2H01G195500, Horvu_MOREX_1H01G553700, Horvu_MOREX_2H01G329100, Horvu_MOREX_2H01G316300, Horvu_MOREX_2H01G061500, Horvu_MOREX_5H01G436900, Horvu_MOREX_4H01G066800, Horvu_MOREX_7H01G010300, Horvu_MOREX_7H01G058900, Horvu_MOREX_6H01G465500, Horvu_MOREX_6H01G579600, Horvu_MOREX_1H01G545700, Horvu_MOREX_6H01G085300,
Horvu_MOREX_3H01G417500, Horvu_MOREX_Un01G081300, Horvu_MOREX_2H01G641500, Horvu_MOREX_1H01G395500, Horvu_MOREX_4H01G315200, Horvu_MOREX_3H01G713800, Horvu_MOREX_7H01G494200, Horvu_MOREX_1H01G165800, Horvu_MOREX_2H01G359600, Horvu_MOREX_4H01G500800, Horvu_MOREX_5H01G042000, Horvu_MOREX_3H01G370000, Horvu_MOREX_1H01G015200, Horvu_MOREX_2H01G782200, Horvu_MOREX_2H01G292700, Horvu_MOREX_5H01G163700, Horvu_MOREX_Un01G051300, Horvu_MOREX_7H01G028900, Horvu_MOREX_4H01G172400, Horvu_MOREX_4H01G040700, Horvu_MOREX_3H01G472000, Horvu_MOREX_Un01G066900, Horvu_MOREX_1H01G238500, Horvu_MOREX_1H01G239300, Horvu_MOREX_4H01G319800,
Horvu_MOREX_Un01G036400, Horvu_MOREX_5H01G245700, Horvu_MOREX_5H01G516800, Horvu_MOREX_5H01G014700, Horvu_MOREX_6H01G273800, Horvu_MOREX_7H01G426800, Horvu_MOREX_4H01G404500, Horvu_MOREX_6H01G234600, Horvu_MOREX_3H01G260900, Horvu_MOREX_1H01G529400, Horvu_MOREX_2H01G399400, Horvu_MOREX_Un01G059500, Horvu_MOREX_1H01G239200, Horvu_MOREX_5H01G183300, Horvu_MOREX_2H01G762800, Horvu_MOREX_4H01G117300, Horvu_MOREX_3H01G189700

Plastidial ribosome (104):
Horvu_MOREX_1H01G001000, Horvu_MOREX_1H01G076000, Horvu_MOREX_1H01G116800, Horvu_MOREX_1H01G165800, Horvu_MOREX_1H01G358000, Horvu_MOREX_1H01G396000, Horvu_MOREX_1H01G410100, Horvu_MOREX_1H01G477900, Horvu_MOREX_1H01G579700, Horvu_MOREX_2H01G066600, Horvu_MOREX_2H01G145700, Horvu_MOREX_2H01G296900, Horvu_MOREX_2H01G370800, Horvu_MOREX_2H01G371300, Horvu_MOREX_2H01G371600, Horvu_MOREX_2H01G371900, Horvu_MOREX_2H01G372900, Horvu_MOREX_2H01G373100, Horvu_MOREX_2H01G373200, Horvu_MOREX_2H01G373300, Horvu_MOREX_2H01G412000, Horvu_MOREX_2H01G420500, Horvu_MOREX_2H01G420900, Horvu_MOREX_2H01G421200, Horvu_MOREX_2H01G481800,
Horvu_MOREX_2H01G759200, Horvu_MOREX_2H01G759700, Horvu_MOREX_2H01G760200, Horvu_MOREX_2H01G760900, Horvu_MOREX_2H01G761800, Horvu_MOREX_3H01G257000, Horvu_MOREX_3H01G333500, Horvu_MOREX_3H01G353200, Horvu_MOREX_3H01G369600, Horvu_MOREX_3H01G429500, Horvu_MOREX_3H01G479500, Horvu_MOREX_3H01G594700, Horvu_MOREX_3H01G655300, Horvu_MOREX_4H01G040700, Horvu_MOREX_4H01G230000, Horvu_MOREX_4H01G238000, Horvu_MOREX_4H01G258000, Horvu_MOREX_4H01G282900, Horvu_MOREX_4H01G315200, Horvu_MOREX_4H01G336300, Horvu_MOREX_4H01G380600, Horvu_MOREX_4H01G404500, Horvu_MOREX_4H01G406900, Horvu_MOREX_4H01G502400, Horvu_MOREX_4H01G504900,
Horvu_MOREX_5H01G017200, Horvu_MOREX_5H01G017600, Horvu_MOREX_5H01G018100, Horvu_MOREX_5H01G018300, Horvu_MOREX_5H01G245700, Horvu_MOREX_5H01G295700, Horvu_MOREX_5H01G585700, Horvu_MOREX_5H01G661600, Horvu_MOREX_5H01G687500, Horvu_MOREX_5H01G710100, Horvu_MOREX_5H01G717300, Horvu_MOREX_5H01G743200, Horvu_MOREX_6H01G123600, Horvu_MOREX_6H01G234600, Horvu_MOREX_6H01G265800, Horvu_MOREX_6H01G302500, Horvu_MOREX_6H01G335200, Horvu_MOREX_6H01G367500, Horvu_MOREX_6H01G488200, Horvu_MOREX_6H01G515400, Horvu_MOREX_6H01G596100, Horvu_MOREX_7H01G028900, Horvu_MOREX_7H01G079300, Horvu_MOREX_7H01G337800, Horvu_MOREX_7H01G364200,
Horvu_MOREX_7H01G382100, Horvu_MOREX_7H01G386500, Horvu_MOREX_7H01G426800, Horvu_MOREX_7H01G455400, Horvu_MOREX_7H01G615300, Horvu_MOREX_7H01G683200, Horvu_MOREX_7H01G690900, Horvu_MOREX_Un01G036700, Horvu_MOREX_Un01G040600, Horvu_MOREX_Un01G057300, Horvu_MOREX_Un01G066400, Horvu_MOREX_Un01G070000, Horvu_MOREX_Un01G073800, Horvu_MOREX_Un01G073900, Horvu_MOREX_Un01G076000, Horvu_MOREX_Un01G076200, Horvu_MOREX_Un01G076300, Horvu_MOREX_Un01G079000, Horvu_MOREX_Un01G079200, Horvu_MOREX_Un01G079300, Horvu_MOREX_Un01G081700, Horvu_MOREX_Un01G081800, Horvu_MOREX_Un01G083000, Horvu_MOREX_Un01G089200, Horvu_MOREX_Un01G091900,
Horvu_MOREX_Un01G093500, Horvu_MOREX_Un01G104100, Horvu_MOREX_Un01G107200, Horvu_MOREX_Un01G108800

Translation initiation (9):
Horvu_MOREX_6H01G005800, Horvu_MOREX_1H01G497200, Horvu_MOREX_6H01G535100, Horvu_MOREX_Un01G104200, Horvu_MOREX_3H01G376900, Horvu_MOREX_3H01G376700, Horvu_MOREX_2H01G372800, Horvu_MOREX_7H01G365200, Horvu_MOREX_Un01G079400

Translation elongation (8):
Horvu_MOREX_5H01G730300, Horvu_MOREX_5H01G151800, Horvu_MOREX_5H01G645700, Horvu_MOREX_6H01G316100, Horvu_MOREX_4H01G153200, Horvu_MOREX_2H01G562100, Horvu_MOREX_7H01G481600, Horvu_MOREX_7H01G467700

Translation termination (7):
Horvu_MOREX_2H01G511400, Horvu_MOREX_2H01G289700, Horvu_MOREX_4H01G205200, Horvu_MOREX_4H01G294300, Horvu_MOREX_2H01G259100, Horvu_MOREX_1H01G113400, Horvu_MOREX_1H01G364600

Peptide deformylation (2):
Horvu_MOREX_3H01G287400, Horvu_MOREX_3H01G336000

MapMan bin: Protein biosynthesis > organelle machinery
Identifier: 17.7
Parent bin: Protein biosynthesis
Child terms with annotated genes: Protein biosynthesis > organelle machinery > mitochondrial ribosome (92); Protein biosynthesis > organelle machinery > plastidial ribosome (104); Protein biosynthesis > organelle machinery > translation initiation (9); Protein biosynthesis > organelle machinery > translation elongation (8); Protein biosynthesis > organelle machinery > translation termination (7); Protein biosynthesis > organelle machinery > peptide deformylation (2)
